Organism: Chlamydomonas reinhardtii
Source: MapMan bin assignment (MapMan 3, JGI v5.5)

Lightreaction (1):
- CHLRE_13g562850v5 (uncharacterized protein)

MapMan bin: protein > targeting;PS
Parent bin: protein
Child terms with annotated genes: protein > targeting;PS > lightreaction (1)
